Multi-process regulation > Rop-GTPase regulatory system > ROP GTPase effector activities > GTPase effector (RIP)
Oryza sativa ssp. indica, MapMan bin assignment (PLAZA 5.0)

Identifier: 27.4.5.1
Parent bin: Multi-process regulation > Rop-GTPase regulatory system > ROP GTPase effector activities

Genes assigned to this bin (3):
- OsR498G0102023400.01
- OsR498G0102275800.01
- OsR498G0509630100.01
